A KEGG organism pathway
Organism: Vibrio paracholerae (Prokaryotes > Bacteria > other Gammaproteobacteria > Vibrio)
Genes are placed on KEGG's reference pathway by orthology. The organism may not use every step.

## Reaction sequence 1
(1) Acetyl-CoA + Oxaloacetate <=> Citrate. Citrate + CoA <=> Acetyl-CoA + H2O + Oxaloacetate (R00351, EC 2.3.3.1). Catalysed by citrate synthase: gltA (SA104470976_00722).
(2) Citrate <=> Isocitrate. Citrate <=> cis-Aconitate + H2O (R01325, EC 4.2.1.3). Catalysed by aconitate hydratase 2 / 2-methylisocitrate dehydratase: acnB (SA104470976_02124). Then: Isocitrate <=> cis-Aconitate + H2O (R01900, EC 4.2.1.3). Catalysed by aconitate hydratase 2 / 2-methylisocitrate dehydratase: acnB. Alternatively: Citrate <=> Isocitrate (R01324, EC 4.2.1.3). Catalysed by aconitate hydratase 2 / 2-methylisocitrate dehydratase: acnB.
(3) Isocitrate => 2-Oxoglutarate. Isocitrate + NADP+ <=> Oxalosuccinate + NADPH + H+ (R01899, EC 1.1.1.42). Catalysed by isocitrate dehydrogenase: icd2 (SA104470976_00893). Then: Oxalosuccinate <=> 2-Oxoglutarate + CO2 (R00268, EC 1.1.1.42). Catalysed by isocitrate dehydrogenase: icd2. Alternatively: Isocitrate + NADP+ <=> 2-Oxoglutarate + CO2 + NADPH + H+ (R00267, EC 1.1.1.42). Catalysed by isocitrate dehydrogenase: icd2.
(4) 2-Oxoglutarate + Enzyme N6-(lipoyl)lysine => [Dihydrolipoyllysine-residue succinyltransferase] S-succinyldihydrolipoyllysine. 2-Oxoglutarate + Thiamin diphosphate <=> 3-Carboxy-1-hydroxypropyl-ThPP + CO2 (R00621, EC 1.2.4.2). Catalysed by 2-oxoglutarate dehydrogenase E1 component: sucA (SA104470976_00727). Then: 3-Carboxy-1-hydroxypropyl-ThPP + Enzyme N6-(lipoyl)lysine <=> [Dihydrolipoyllysine-residue succinyltransferase] S-succinyldihydrolipoyllysine + Thiamin diphosphate (R03316, EC 1.2.4.2). Catalysed by 2-oxoglutarate dehydrogenase E1 component: sucA. Alternatively: 2-Oxoglutarate + Enzyme N6-(lipoyl)lysine <=> [Dihydrolipoyllysine-residue succinyltransferase] S-succinyldihydrolipoyllysine + CO2 (R01700, EC 1.2.4.2). Catalysed by 2-oxoglutarate dehydrogenase E1 component: sucA.
(5) [Dihydrolipoyllysine-residue succinyltransferase] S-succinyldihydrolipoyllysine <=> Succinyl-CoA + Enzyme N6-(dihydrolipoyl)lysine. Succinyl-CoA + Enzyme N6-(dihydrolipoyl)lysine <=> CoA + [Dihydrolipoyllysine-residue succinyltransferase] S-succinyldihydrolipoyllysine (R02570, EC 2.3.1.61). Catalysed by 2-oxoglutarate dehydrogenase E2 component (dihydrolipoamide succinyltransferase): sucB (SA104470976_00728).
(6) Enzyme N6-(dihydrolipoyl)lysine <=> Enzyme N6-(lipoyl)lysine. Enzyme N6-(dihydrolipoyl)lysine + NAD+ <=> Enzyme N6-(lipoyl)lysine + NADH + H+ (R07618, EC 1.8.1.4). Catalysed by dihydrolipoyl dehydrogenase: lpd (SA104470976_00192), lpdA (SA104470976_00415).
(7) Succinyl-CoA <=> Succinate. ATP + Succinate + CoA <=> ADP + Orthophosphate + Succinyl-CoA (R00405, EC 6.2.1.5). Catalysed by succinyl-CoA synthetase alpha subunit: sucD (SA104470976_00730); succinyl-CoA synthetase beta subunit: sucC (SA104470976_00729).
(8) Succinate <=> Fumarate. Quinone + Succinate <=> Hydroquinone + Fumarate (R02164, EC 1.3.5.1). Catalysed by succinate dehydrogenase flavoprotein subunit: sdhA (SA104470976_00725); succinate dehydrogenase iron-sulfur subunit: sdhB (SA104470976_00726); succinate dehydrogenase cytochrome b subunit: sdhC (SA104470976_00723); succinate dehydrogenase membrane anchor subunit: sdhD (SA104470976_00724); succinate dehydrogenase flavoprotein subunit: frdA (SA104470976_00178); succinate dehydrogenase iron-sulfur subunit: frdB (SA104470976_00177); succinate dehydrogenase subunit C: frdC (SA104470976_00176); succinate dehydrogenase subunit D: frdD (SA104470976_00175).
(9) Fumarate <=> (S)-Malate. (S)-Malate <=> Fumarate + H2O (R01082, EC 4.2.1.2). Catalysed by fumarate hydratase, class I: fumB (SA104470976_01052); fumarate hydratase, class II: fumC (SA104470976_01305).
(10) (S)-Malate <=> Oxaloacetate. (S)-Malate + NAD+ <=> Oxaloacetate + NADH + H+ (R00342, EC 1.1.1.37). Catalysed by malate dehydrogenase: mdh (SA104470976_02279).

## Reaction sequence 2
(1) Pyruvate + Thiamin diphosphate => 2-(alpha-Hydroxyethyl)thiamine diphosphate. Pyruvate + Thiamin diphosphate <=> 2-(alpha-Hydroxyethyl)thiamine diphosphate + CO2 (R00014, EC 1.2.4.1). Catalysed by pyruvate dehydrogenase E1 component: aceE (SA104470976_00413).
(2) 2-(alpha-Hydroxyethyl)thiamine diphosphate + Enzyme N6-(lipoyl)lysine <=> [Dihydrolipoyllysine-residue acetyltransferase] S-acetyldihydrolipoyllysine + Thiamin diphosphate (R03270, EC 1.2.4.1). Catalysed by pyruvate dehydrogenase E1 component: aceE.
(3) [Dihydrolipoyllysine-residue acetyltransferase] S-acetyldihydrolipoyllysine <=> Acetyl-CoA + Enzyme N6-(dihydrolipoyl)lysine. Acetyl-CoA + Enzyme N6-(dihydrolipoyl)lysine <=> CoA + [Dihydrolipoyllysine-residue acetyltransferase] S-acetyldihydrolipoyllysine (R02569, EC 2.3.1.12). Catalysed by pyruvate dehydrogenase E2 component (dihydrolipoyllysine-residue acetyltransferase): aceF (SA104470976_00414).
- Alternative to steps 1-3: Pyruvate => Acetyl-CoA. Pyruvate + CoA + NAD+ <=> Acetyl-CoA + CO2 + NADH + H+ (R00209, EC 1.2.1.104). Catalysed by pyruvate dehydrogenase E1 component: aceE; dihydrolipoyl dehydrogenase: lpd, lpdA; pyruvate dehydrogenase E2 component (dihydrolipoyllysine-residue acetyltransferase): aceF.
(4) Enzyme N6-(dihydrolipoyl)lysine <=> Enzyme N6-(lipoyl)lysine. Reaction R07618 (lpd, lpdA), as in step 6 of reaction sequence 1.

## Further reactions
- Oxaloacetate => Phosphoenolpyruvate. ATP + Oxaloacetate <=> ADP + Phosphoenolpyruvate + CO2 (R00341, EC 4.1.1.49). Catalysed by phosphoenolpyruvate carboxykinase (ATP): pckA (SA104470976_00095).

Name of this pathway: Citrate cycle (TCA cycle) - Vibrio paracholerae
KEGG pathway vpl00020
Class: Metabolism > Carbohydrate metabolism

## Modules complete in this genome
- Citrate cycle, first carbon oxidation, oxaloacetate => 2-oxoglutarate (M00010)
- Citrate cycle, second carbon oxidation, 2-oxoglutarate => oxaloacetate (M00011)
- Gluconeogenesis, oxaloacetate => fructose-6P (M00003)
- Citrate cycle (TCA cycle, Krebs cycle) (M00009)
- Pyruvate oxidation, pyruvate => acetyl-CoA (M00307)
- Methylcitrate cycle (M00982)
